# KEGG_DIMETHYLANILINE_MONOOXYGENASE_(N-OXIDE_FORMING)

Organism: Populus trichocarpa
Source: PlantGSEA

dimethylaniline monooxygenase (N-oxide forming)

Genes (1):
Potri.001G121000
